A pathway in Danio rerio.

Interactions (the order is not curated; it follows the arrows of the diagram):
1. roraa inhibits cebpb
2. roraa -- PPARG
3. cebpb inhibits wnt10b
4. cebpb leads to cebpa
5. cebpb -- cebpd + klf5b + si:ch211-51e8.2
6. cebpb leads to PPARG
7. wnt10b leads to ctnna1 (dashed line)
8. ctnna1 leads to nr2f2
9. nr2f2 <-> gata2a (this step inhibits tle3b)
10. cebpa leads to Differentiated adipocyte
11. cebpa <-> PPARG
12. PPARG leads to Differentiated adipocyte
13. PPARG <-> nr1h3
14. nr1h3 leads to srebf1
15. srebf1 leads to PPARG
16. RARA inhibits cebpb
17. mecom leads to PPARG
18. gata3 -- nr2f2 (this step inhibits cebpa)
19. tcf7l1b leads to PPARG
20. cAMP leads to klf4
21. cAMP leads to creb1b (dashed line)
22. klf4 <-> egr2b
23. klf4 leads to cebpb
24. egr2b leads to cebpb
25. creb1b leads to cebpb
26. znf423 leads to PPARG
27. si:ch211-51e8.2 leads to PPARG
28. tle3b inhibits wnt10b
29. tle3b leads to Differentiated adipocyte
30. ddit3 inhibits cebpb
31. ddit3 inhibits cebpd
32. klf5b leads to PPARG
33. KLF2 inhibits PPARG
34. Glucocorticoids leads to nr3c1 (dashed line)
35. nr3c1 leads to cebpb
36. nr3c1 leads to cebpd
37. nr3c1 leads to PPARG
38. klf15 leads to Differentiated adipocyte
39. klf15 leads to PPARG
40. stat5a leads to PPARG
41. irf4a inhibits Differentiated adipocyte
42. insb leads to creb1b (dashed line)
43. insb -- foxo1b
44. insb leads to srebf1
45. foxo1b inhibits PPARG
46. FBS leads to stat5a (dashed line)

Genes and proteins (29): wnt10b, si:ch211-51e8.2, srebf1, cebpa, cebpb, mecom, roraa, ddit3, creb1b, irf3, stat5a, klf15, klf5b, gata2a, tcf7l1b, znf423, egr2b, gata3, nr2f2, pparg, nr1h3, cebpd, ctnna1, klf4, foxo1b, tle3b, insb, nr3c1, irf4a

Metabolites: FBS, cAMP (CHEBI:17489), Glucocorticoids (CHEBI:24261)

This is the pathway: White fat cell differentiation
Danio rerio pathway, WikiPathways WP4149
This pathway was inferred from Mus musculus pathway WP2872 (rev 90848)] with a 100.0% conversion rate.
Classified as: signaling pathway; white fat cell

The transcription factors involved in white fat cell differentiation are shown, specifically their pattern of activity from the preadipocyte to the adipocyte (fat cells) stage. Adipose tissue, composed of white and brown adipose tissue, is composed of adipocytes. This pathway is primarily studied to understand factors that contribute to obesity and diabetes. Transcriptional and hormonal regulators of adipocyte formation are indicated.

Diagram labels: Preadipocyte
Literature for components:
- tle3b: PMID 21459326
References:
- Rosen ED et al. (2000) Molecular regulation of adipogenesis. Annu Rev Cell Dev Biol. PMID 11031233
- Villanueva CJ et al. (2011) TLE3 Is a Dual-Function Transcriptional Coregulator of Adipogenesis. Cell Metab. PMID 21459326
- Rosen ED et al. (2006) Adipocyte differentiation from the inside out. Nat Rev Mol Cell Biol. PMID 17139329
- Gubelmann C et al. (2014) Identification of the transcription factor ZEB1 as a central component of the adipogenic gene regulatory network. Elife. PMID 25163748
- Siersbæk R et al. (2012) Transcriptional networks and chromatin remodeling controlling adipogenesis. Trends Endocrinol Metab. PMID 22079269